Bacteriochlorophyll biosynthesis (light-independent) in Aquibium carbonis

Class: Porphyrin-containing compound metabolism. Proteins placed by automatic annotation (unreviewed entries).

Member: ferredoxin:protochlorophyllide reductase (ATP-dependent) (EC 1.3.7.7). Genes: bchN (EJC49_11760, A0A3S0A0P6), bchB (EJC49_11765, A0A429YXP8), bchL (EJC49_11775, A0A429YXR7)
  chlorophyllide a + oxidized 2[4Fe-4S]-[ferredoxin] + 2 ADP + 2 phosphate = protochlorophyllide a + reduced 2[4Fe-4S]-[ferredoxin] + 2 ATP + 2 H2O [RHEA:28202]
Member: magnesium-protoporphyrin IX monomethyl ester (oxidative) cyclase (EC 1.14.13.81). Genes: acsF (EJC49_11810, A0A3R9YSN9)
  Mg-protoporphyrin IX 13-monomethyl ester + 3 NADPH + 3 O2 + 2 H(+) = 3,8-divinyl protochlorophyllide a + 3 NADP(+) + 5 H2O [RHEA:33235]
